IMP biosynthesis via de novo pathway in Alternaria arborescens

Class: Purine metabolism. Proteins placed by automatic annotation (unreviewed entries).

Sub-pathway: IMP from 5-formamido-1-(5-phospho-D-ribosyl)imidazole-4-carboxamide
Step 1 of 1: IMP cyclohydrolase (EC 3.5.4.10); phosphoribosylaminoimidazolecarboxamide formyltransferase (EC 2.1.2.3). Genes: AA0113_g6424 (A0A4Q4RX94)
  IMP + H2O = 5-formamido-1-(5-phospho-D-ribosyl)imidazole-4-carboxamide [RHEA:18445]
  (6R)-10-formyltetrahydrofolate + 5-amino-1-(5-phospho-beta-D-ribosyl)imidazole-4-carboxamide = 5-formamido-1-(5-phospho-D-ribosyl)imidazole-4-carboxamide + (6S)-5,6,7,8-tetrahydrofolate [RHEA:22192]

Sub-pathway: N(1)-(5-phospho-D-ribosyl)glycinamide from 5-phospho-alpha-D-ribose 1-diphosphate
Step 1 of 2: amidophosphoribosyltransferase (EC 2.4.2.14). Genes: AA0113_g9083 (A0A4Q4RDG8)
  5-phospho-beta-D-ribosylamine + L-glutamate + diphosphate = 5-phospho-alpha-D-ribose 1-diphosphate + L-glutamine + H2O [RHEA:14905]

Sub-pathway: N(2)-formyl-N(1)-(5-phospho-D-ribosyl)glycinamide from N(1)-(5-phospho-D-ribosyl)glycinamide (10-formyl THF route)
Step 1 of 1: phosphoribosylglycinamide formyltransferase 1 (EC 2.1.2.2). Genes: AA0113_g8486 (A0A4Q4RJ14)
  N(1)-(5-phospho-beta-D-ribosyl)glycinamide + (6R)-10-formyltetrahydrofolate = N(2)-formyl-N(1)-(5-phospho-beta-D-ribosyl)glycinamide + (6S)-5,6,7,8-tetrahydrofolate + H(+) [RHEA:15053]

Sub-pathway: 5-amino-1-(5-phospho-D-ribosyl)imidazole from N(2)-formyl-N(1)-(5-phospho-D-ribosyl)glycinamide
Step 1 of 2: phosphoribosylformylglycinamidine synthase (EC 6.3.5.3). Genes: AA0113_g2640 (A0A4Q4SLM7)
  N(2)-formyl-N(1)-(5-phospho-beta-D-ribosyl)glycinamide + L-glutamine + ATP + H2O = 2-formamido-N(1)-(5-O-phospho-beta-D-ribosyl)acetamidine + L-glutamate + ADP + phosphate + H(+) [RHEA:17129]
Step 2 of 2: phosphoribosylformylglycinamidine cyclo-ligase (EC 6.3.3.1). Genes: AA0113_g8108 (A0A4Q4RJS9)
  2-formamido-N(1)-(5-O-phospho-beta-D-ribosyl)acetamidine + ATP = 5-amino-1-(5-phospho-beta-D-ribosyl)imidazole + ADP + phosphate + H(+) [RHEA:23032]

Sub-pathway: 5-amino-1-(5-phospho-D-ribosyl)imidazole-4-carboxylate from 5-amino-1-(5-phospho-D-ribosyl)imidazole (carboxylase route)
Step 1 of 1: phosphoribosylaminoimidazole carboxylase (EC 4.1.1.21). Genes: AA0113_g2450 (A0A4Q4SLT1)
  5-amino-1-(5-phospho-D-ribosyl)imidazole-4-carboxylate + H(+) = 5-amino-1-(5-phospho-beta-D-ribosyl)imidazole + CO2 [RHEA:10792]

Sub-pathway: 5-amino-1-(5-phospho-D-ribosyl)imidazole-4-carboxamide from 5-amino-1-(5-phospho-D-ribosyl)imidazole-4-carboxylate
Step 2 of 2: adenylosuccinate lyase (EC 4.3.2.2). Genes: AA0113_g6784 (A0A4Q4RWD9)
  N(6)-(1,2-dicarboxyethyl)-AMP = fumarate + AMP [RHEA:16853]
  (2S)-2-[5-amino-1-(5-phospho-beta-D-ribosyl)imidazole-4-carboxamido]succinate = 5-amino-1-(5-phospho-beta-D-ribosyl)imidazole-4-carboxamide + fumarate [RHEA:23920]

Not placed at a step:
Member: homoserine kinase (EC 2.7.1.39). Genes: AA0113_g2968 (A0A4Q4SIW4)
  L-homoserine + ATP = O-phospho-L-homoserine + ADP + H(+) [RHEA:13985]
Other members. Genes: AA0113_g3439 (A0A4Q4SHE6)
